One subsystem of Gemmobacter-aquarius (paromita98/RECONSTRUCTION-OF-GENOME-SCALE-METABOLIC-MODEL), a genome-scale metabolic model of Paragemmobacter aquarius: 10 reactions and 7 genes.

1. glutamate racemase, EC 5.1.1.3
   L-Glutamate ⇌ D-Glutamate  (cytosol)

2. UDP-N-acetylmuramoyl-L-alanine:D-glutamate ligase(ADP-forming), EC 6.3.2.9
   ATP + D-Glutamate + UDP-N-acetylmuramoyl-L-alanine → Phosphate + H+ + ADP + UDP-N-acetylmuramoyl-L-alanyl-D-glutamate  (cytosol)
   Genes: NZ_CP028918_1_906560_907951

3. UDP-N-acetylmuramoyl-L-alanyl-D-glutamate:(L)-meso-2,6-diaminoheptanedioate gamma-ligase (ADP-forming), EC 6.3.2.13
   ATP + meso-2,6-Diaminopimelate + UDP-N-acetylmuramoyl-L-alanyl-D-glutamate → Phosphate + H+ + ADP + UDP-N-acetylmuramoyl-L-alanyl-D-gamma-glutamyl-meso-2-6-diaminopimelate  (cytosol)
   Genes: NZ_CP028918_1_900465_901874

4. UDP-N-acetylmuramoyl-L-alanyl-D-glutamyl-meso-2,6-diaminoheptanedioate:D-alanyl-D-alanine ligase(ADP-forming), EC 6.3.2.10
   ATP + Ala-Ala + UDP-N-acetylmuramoyl-L-alanyl-D-gamma-glutamyl-meso-2-6-diaminopimelate → Phosphate + H+ + ADP + UDP-N-acetylmuramoyl-L-alanyl-D-glutamyl-6-carboxy-L-lysyl-D-alanyl- D-alanine  (cytosol)
   Genes: NZ_CP028918_1_901901_903292

5. Phosphoenolpyruvate:UDP-N-acetyl-D-glucosamine 1-carboxyvinyl-transferase, EC 2.5.1.7
   Phosphoenolpyruvate + UDP-N-acetylglucosamine → Phosphate + UDP-N-acetylglucosamine enolpyruvate  (cytosol)
   Genes: NZ_CP028918_1_2542724_2541456

6. UDP-N-acetylmuramate:NADP+ oxidoreductase, EC 1.3.1.98, 1.1.1.158
   H+ + NADH + UDP-N-acetylglucosamine enolpyruvate → NAD + UDP-MurNAc  (cytosol)
   Genes: NZ_CP028918_1_919261_920172

7. UDP-N-acetylmuramate:L-alanine ligase (ADP-forming), EC 6.3.2.8
   ATP + L-Alanine + UDP-MurNAc → Phosphate + H+ + ADP + UDP-N-acetylmuramoyl-L-alanine  (cytosol)
   Genes: NZ_CP028918_1_917527_918852

8. UDP-N-acetylmuramate:NADP+ oxidoreductase, EC 1.3.1.98, 1.1.1.158
   H+ + NADPH + UDP-N-acetylglucosamine enolpyruvate → NADP + UDP-MurNAc  (cytosol)
   Genes: NZ_CP028918_1_919261_920172

9. D-AlanineD-Alanine ligase (ADP-forming), EC 6.3.2.4
   ATP + 2 D-Alanine → Phosphate + H+ + ADP + Ala-Ala  (cytosol)
   Genes: NZ_CP028918_1_920258_921133

10. UDP-N-acetylmuramoyl-L-alanyl-D-glutamyl-L-lysine:alanyl-D-alanine ligase (ADP-forming), EC 6.3.2.10
   ATP + Ala-Ala + UDP-N-acetylmuramoyl-L-alanyl-D-glutamyl-L-lysine → Phosphate + H+ + ADP + UDP-N-acetylmuramoyl-L-alanyl-D-glutamyl-L-lysyl-D-alanyl-D-alanine  (cytosol)
   Genes: NZ_CP028918_1_901901_903292

Subsystem: UDP-N-acetylmuramoyl-pentapeptide biosynthesis I (meso-diaminopimelate containing)